MapMan bin: RNA biosynthesis > RNA polymerase II-dependent transcription > transcription initiation > basal transcription factor (TFIIb)
Species: Brassica oleracea
Database: MapMan bin assignment (PLAZA 5.0)
Identifier: 15.3.3.2
Parent bin: RNA biosynthesis > RNA polymerase II-dependent transcription > transcription initiation

Genes assigned to this bin (1):
- BolC4t21921H
